One subsystem of 16bestgem Saccharina latissima FEMALE, a genome-scale metabolic model of Saccharina latissima: 5 reactions and 16 genes.

1. Palmitate:CoA ligase (AMP-forming)
   palmitate + CoA + ATP => palmitoyl-CoA + diphosphate + AMP  (cytosol)
   Genes: (S_latissima_F_contig1752_4825_1) or (S_latissima_F_contig1094_757_1) or (S_latissima_F_contig1647_4336_1) or (S_latissima_F_contig1910_5537_1) or (S_latissima_F_contig2_5910_1) or (S_latissima_F_contig152_3644_1) or (S_latissima_F_contig152_3645_1) or (S_latissima_F_contig60_13812_1) or (S_latissima_F_contig602_13837_1) or (S_latissima_F_contig152_3645_1 and S_latissima_F_contig152_3644_1) or (S_latissima_F_contig78_15639_1) or (S_latissima_F_contig453_11991_1)

2. PHS kinase
   ATP + phytosphingosine => H+ + phytosphingosine (C18) 1-phosphate + ADP  (cytosol)
   Genes: (S_latissima_F_contig198_5837_1) or (S_latissima_F_contig955_17277_1) or (S_latissima_F_contig955_17277_1 and S_latissima_F_contig236_7390_1)

3. RXN-13729
   phytosphingosine (C18) 1-phosphate => (R)-2-hydroxyhexadecanal + O-phosphoethanolamine  (cytosol)
   Genes: (S_latissima_F_contig1049_424_1 and S_latissima_F_contig2060_6224_1) or (S_latissima_F_contig1049_424_1) or (S_latissima_F_contig2060_6224_1)

4. ATP:sphinganine 1-phosphotransferase
   sphinganine + ATP => H+ + sphinganine 1-phosphate + ADP  (cytosol)
   Genes: (S_latissima_F_contig198_5837_1) or (S_latissima_F_contig955_17277_1) or (S_latissima_F_contig955_17277_1 and S_latissima_F_contig236_7390_1)

5. Sphinganine-1-phosphate pamlmitaldehyde-lyase
   sphinganine 1-phosphate => hexadecanal + O-phosphoethanolamine  (cytosol)
   Genes: (S_latissima_F_contig1049_424_1 and S_latissima_F_contig2060_6224_1) or (S_latissima_F_contig1049_424_1) or (S_latissima_F_contig2060_6224_1)

Subsystem: ceramide and sphingolipid recycling and degradation (yeast)